A KEGG organism pathway
Organism: Solibacillus silvestris StLB046 (Prokaryotes > Bacteria > Bacilli > Solibacillus)
Genes are placed on KEGG's reference pathway by orthology. The organism may not use every step.

Reactions
  Ammonia => L-Glutamine. ATP + L-Glutamate + Ammonia <=> ADP + Orthophosphate + L-Glutamine (R00253, EC 6.3.1.2). Catalysed by glutamine synthetase: glnA (SSIL_1551), SSIL_2764.
  L-Glutamate <=> Ammonia. L-Glutamate + NAD+ + H2O <=> 2-Oxoglutarate + Ammonia + NADH + H+ (R00243, EC 1.4.1.2). Catalysed by glutamate dehydrogenase: SSIL_1086.
  L-Glutamate <=> Ammonia. L-Glutamate + NADP+ + H2O <=> 2-Oxoglutarate + Ammonia + NADPH + H+ (R00248, EC 1.4.1.13, 1.4.1.4). Catalysed by glutamate dehydrogenase (NADP+): SSIL_2641; glutamate synthase (NADPH) large chain: gltA (SSIL_1044); glutamate synthase (NADPH) small chain: gltB (SSIL_1045).
  L-Glutamine => L-Glutamate. 2 L-Glutamate + NADP+ <=> L-Glutamine + 2-Oxoglutarate + NADPH + H+ (R00114, EC 1.4.1.13). Catalysed by glutamate synthase (NADPH) large chain: gltA; glutamate synthase (NADPH) small chain: gltB.
  CO2 => HCO3-. HCO3- + H+ <=> CO2 + H2O (R10092, EC 4.2.1.1). Catalysed by carbonic anhydrase: ytiB (SSIL_0617); carbonic anhydrase: SSIL_3574.
  2-Nitropropane => Nitrite. Ethylnitronate + Oxygen + Reduced FMN <=> Acetaldehyde + Nitrite + FMN + H2O (R00025, EC 1.13.12.16). Catalysed by nitronate monooxygenase: SSIL_1333, SSIL_1678.
  Formamide => Ammonia + Formate. Formamide + H2O <=> Formate + Ammonia (R00524, EC 3.5.1.49). Catalysed by formamidase: SSIL_3764.

Compounds on the reference map, across all species
Oxygen; CO2; Ammonia; L-Glutamate; Formate; L-Glutamine; Nitrite; Carbamoyl phosphate; Hydroxylamine; Nitrate; HCO3-; Formamide; Nitric oxide; Nitrogen; Nitrile; Nitrous oxide; Cyanate; Carbamate; Hydrazine; Nitroalkane

Name of this pathway: Nitrogen metabolism - Solibacillus silvestris StLB046
KEGG pathway siv00910
Class: Metabolism > Energy metabolism

The biological process of the nitrogen cycle is a complex interplay among different microorganisms catalyzing different reactions, where nitrogen is found in various oxidation states ranging from +5 in nitrate to -3 in ammonia. The core nitrogen cycle involves four reduction pathways and two oxidation pathways. Nitrogen fixation is the process of reducing atmospheric molecular nitrogen to ammonia, a biologically useful reduced form incorporated into amino acids and other vital compounds. The ability of fixing atmospheric nitrogen by the nitrogenase enzyme complex is present in restricted prokaryotes (diazotrophs). The other reduction pathways are assimilatory nitrate reduction and dissimilatory nitrate reduction both for conversion to ammonia, and denitrification. Denitrification is a respiration in which nitrate or nitrite is reduced as a terminal electron acceptor under low oxygen or anoxic conditions, producing gaseous nitrogen compounds (N2, NO and N2O) to the atmosphere. The two oxidation pathways are nitrification and anaerobic ammonium oxidation (anammox). Nitrification is the oxidation of ammonia (NH3) with oxygen into nitrite followed by the oxidation of nitrite into nitrate. The first step is performed by ammonia-oxidizing microorganisms (e.g., Nitrosomonas and Nitrosococcus) and the second step by nitrite-oxidizing microorganisms (e.g., Nitrobacter). Anammox is a biochemical process of oxidizing ammonium (NH4+) into dinitrogen gas (N2) using nitrite as an electron acceptor. It occurs in the anammoxosome, a membrane bound compartment inside the cytoplasm, of anammox bacteria (e.g., Planctomycetes).

Related pathways
  Arginine biosynthesis; Alanine, aspartate and glutamate metabolism; Cyanoamino acid metabolism; Glyoxylate and dicarboxylate metabolism; Methane metabolism; Other carbon fixation pathways
